Organism: Roseateles depolymerans. Proteins placed by automatic annotation (unreviewed entries).

Sub-pathway: L-glutamate 5-semialdehyde from L-glutamate
Step 1 of 2: glutamate 5-kinase (EC 2.7.2.11). Genes: proB (RD2015_1059, A0A0U2TZG1)
  L-glutamate + ATP = L-glutamyl 5-phosphate + ADP [RHEA:14877]
Step 2 of 2: glutamate-5-semialdehyde dehydrogenase (EC 1.2.1.41). Genes: proA (RD2015_4544, A0A0U3MKI2)
  L-glutamate 5-semialdehyde + phosphate + NADP(+) = L-glutamyl 5-phosphate + NADPH + H(+) [RHEA:19541]

Sub-pathway: L-proline from L-glutamate 5-semialdehyde
Step 1 of 1: pyrroline-5-carboxylate reductase (EC 1.5.1.2). Genes: proC (RD2015_134, A0A0U3L989)
  L-proline + NADP(+) = (S)-1-pyrroline-5-carboxylate + NADPH + 2 H(+) [RHEA:14109]
  L-proline + NAD(+) = (S)-1-pyrroline-5-carboxylate + NADH + 2 H(+) [RHEA:14105]

Pathway: L-proline biosynthesis (amino-acid biosynthesis) in Roseateles depolymerans.
